Mycolic acid biosynthesis - Alysiella filiformis
KEGG pathway aff00074
Organism: Alysiella filiformis (Prokaryotes > Bacteria > Betaproteobacteria > Alysiella)
Genes are placed on KEGG's reference pathway by orthology. The organism may not use every step.
Class: Metabolism > Lipid metabolism

Reactions:
* Malonyl-CoA + Acyl-carrier protein => Malonyl-[acyl-carrier protein]. Malonyl-CoA + Acyl-carrier protein <=> CoA + Malonyl-[acyl-carrier protein] (R01626, EC 2.3.1.39). Catalysed by [acyl-carrier-protein] S-malonyltransferase: fabD (H3L97_11470).
* Apo-[acyl-carrier protein] => Acyl-carrier protein. CoA + Apo-[acyl-carrier protein] <=> Adenosine 3',5'-bisphosphate + Acyl-carrier protein (R01625, EC 2.7.8.7). Catalysed by holo-[acyl-carrier protein] synthase: H3L97_07970.

Other genes on the map:
* acpP (H3L97_04175): acyl carrier protein [K02078]
